Organism: Cryobacterium tagatosivorans. Proteins placed by automatic annotation (unreviewed entries).

Member: beta-ketoacyl-[acyl-carrier-protein] synthase III (EC 2.3.1.180). Genes: fabH (E3O23_08425, A0A4V6QG27)
  malonyl-[ACP] + acetyl-CoA + H(+) = 3-oxobutanoyl-[ACP] + CO2 + CoA [RHEA:12080]
Member: beta-ketoacyl-[acyl-carrier-protein] synthase I (EC 2.3.1.41); beta-ketoacyl-[acyl-carrier-protein] synthase II (EC 2.3.1.179). Genes: E3O23_08415 (A0A4R8UFC0)
  a fatty acyl-[ACP] + malonyl-[ACP] + H(+) = a 3-oxoacyl-[ACP] + holo-[ACP] + CO2 [RHEA:22836]
  (9Z)-hexadecenoyl-[ACP] + malonyl-[ACP] + H(+) = 3-oxo-(11Z)-octadecenoyl-[ACP] + holo-[ACP] + CO2 [RHEA:55040]
Other members. Genes: acpP (E3O23_08420, A0A4R8UG30), E3O23_00410 (A0A4R8UKD5)

Pathway: fatty acid biosynthesis (lipid metabolism) in Cryobacterium tagatosivorans.
